D-alanine biosynthesis in Blautia faecicola

Class: Amino-acid biosynthesis. Proteins placed by automatic annotation (unreviewed entries).

Sub-pathway: D-alanine from L-alanine
Step 1 of 1: alanine racemase (EC 5.1.1.1). Genes: alr (ETP43_07945, A0A4Q1RHR0)
  L-alanine = D-alanine [RHEA:20249]
